Isopentenyl diphosphate biosynthesis via DXP pathway in Weissella bombi

Class: Isoprenoid biosynthesis. Proteins placed by automatic annotation (unreviewed entries).

Sub-pathway: isopentenyl diphosphate from 1-deoxy-D-xylulose 5-phosphate
Step 3 of 6: 4-(cytidine 5'-diphospho)-2-C-methyl-D-erythritol kinase (EC 2.7.1.148). Genes: ispE (GA0061074_1135, A0A1C4BM08)
  4-CDP-2-C-methyl-D-erythritol + ATP = 4-CDP-2-C-methyl-D-erythritol 2-phosphate + ADP + H(+) [RHEA:18437]
